# Cell cycle organisation > DNA replication > elongation > single-stranded-DNA binding RPA complex

Organism: Calamus simplicifolius
Source: MapMan bin assignment (PLAZA 5.0)

Cell cycle organisation > DNA replication > elongation > single-stranded-DNA binding RPA complex > component RPA1 (3):
CALSI_Maker00004506, CALSI_Maker00038035, CALSI_Maker00047783

Cell cycle organisation > DNA replication > elongation > single-stranded-DNA binding RPA complex > component RPA2 (4):
CALSI_Maker00034981, CALSI_Maker00029163, CALSI_Maker00018000, CALSI_Maker00026872

Cell cycle organisation > DNA replication > elongation > single-stranded-DNA binding RPA complex > component RPA3 (2):
CALSI_Maker00006160, CALSI_Maker00048644

Identifier: 13.2.3.5
Parent bin: Cell cycle organisation > DNA replication > elongation
Child terms with annotated genes: Cell cycle organisation > DNA replication > elongation > single-stranded-DNA binding RPA complex > component RPA1 (3); Cell cycle organisation > DNA replication > elongation > single-stranded-DNA binding RPA complex > component RPA2 (4); Cell cycle organisation > DNA replication > elongation > single-stranded-DNA binding RPA complex > component RPA3 (2)
